Organism: Pedobacter yonginensis. Proteins placed by automatic annotation (unreviewed entries).

Sub-pathway: 7,8-dihydroneopterin triphosphate from GTP
Step 1 of 1: GTP cyclohydrolase I (EC 3.5.4.16). Genes: folE (DHW03_09450, A0A317EMK2), folE (DHW03_00150, A0A317ESS1)
  GTP + H2O = 7,8-dihydroneopterin 3'-triphosphate + formate + H(+) [RHEA:17473]

Pathway: 7,8-dihydroneopterin triphosphate biosynthesis (cofactor biosynthesis) in Pedobacter yonginensis.
